Organism: Oryza longistaminata
Source: PlantRegMap (part 2 of 4)
Method: promoter scan with the factor's binding motif, no further support

Genes with the motif in their promoter, continued:
KN539727.1_FG008, KN540582.1_FG004, AMDW01031048.1_FG001, KN538896.1_FG009, KN541439.1_FG003, KN540278.1_FG003, KN543822.1_FG001, KN539129.1_FG013, KN538814.1_FG018, KN538804.1_FG033, KN539267.1_FG017, KN542120.1_FG001, KN539348.1_FG016, KN539389.1_FG002, KN540823.1_FG004, KN538942.1_FG009, KN540042.1_FG001, KN539042.1_FG022, KN539253.1_FG008, KN539232.1_FG002, KN539541.1_FG007, KN538748.1_FG006, KN539919.1_FG001, KN541024.1_FG002, KN540985.1_FG002,
KN539141.1_FG004, KN538859.1_FG003, KN539131.1_FG007, KN541057.1_FG003, KN539081.1_FG002, KN539591.1_FG002, KN538821.1_FG049, AMDW01027516.1_FG001, KN543512.1_FG001, AMDW01039065.1_FG001, KN539012.1_FG009, KN540278.1_FG008, KN542153.1_FG001, KN539391.1_FG007, KN540071.1_FG006, KN539202.1_FG014, KN538909.1_FG001, AMDW01032582.1_FG001, KN540364.1_FG003, KN541485.1_FG003, KN539486.1_FG004, KN538919.1_FG013, KN541313.1_FG003, KN538894.1_FG063, KN539755.1_FG009,
KN539130.1_FG007, KN542756.1_FG002, KN546764.1_FG001, KN538833.1_FG011, KN542510.1_FG001, KN540018.1_FG005, KN538682.1_FG009, KN538762.1_FG010, KN539025.1_FG005, KN539322.1_FG006, KN539181.1_FG005, KN538727.1_FG038, KN538721.1_FG063, AMDW01072423.1_FG001, KN540424.1_FG002, KN538824.1_FG005, KN539481.1_FG002, KN538706.1_FG021, KN538688.1_FG179, KN541216.1_FG001, KN539816.1_FG003, KN538969.1_FG002, KN542457.1_FG002, KN538704.1_FG005, KN538897.1_FG005,
KN539571.1_FG004, KN538763.1_FG008, KN540030.1_FG004, KN540044.1_FG003, KN538748.1_FG004, KN540203.1_FG007, KN539761.1_FG005, KN541545.1_FG003, KN541074.1_FG001, KN538721.1_FG051, KN538681.1_FG209, KN539326.1_FG002, KN540090.1_FG004, AMDW01021996.1_FG001, KN539834.1_FG002, KN539077.1_FG010, KN538788.1_FG030, KN539211.1_FG008, KN538773.1_FG002, KN541934.1_FG002, KN539086.1_FG015, KN538817.1_FG007, KN538962.1_FG002, KN543213.1_FG001, KN541375.1_FG005,
KN540057.1_FG003, KN541089.1_FG001, KN538681.1_FG224, AMDW01039320.1_FG001, KN538973.1_FG006, KN539091.1_FG017, KN544308.1_FG001, KN538760.1_FG052, KN538684.1_FG200, KN538839.1_FG021, KN538700.1_FG054, KN540861.1_FG004, KN538709.1_FG053, KN541300.1_FG002, KN539201.1_FG006, KN540420.1_FG003, KN538767.1_FG025, KN539948.1_FG006, KN539721.1_FG008, KN539225.1_FG011, KN538833.1_FG002, KN538920.1_FG021, KN540622.1_FG004, KN538933.1_FG013, KN539104.1_FG001,
KN539604.1_FG004, KN542060.1_FG003, KN538818.1_FG050, KN538833.1_FG006, KN538747.1_FG008, KN538950.1_FG016, KN538878.1_FG037, KN538733.1_FG054, KN539460.1_FG008, KN538717.1_FG081, KN539224.1_FG007, KN540528.1_FG004, KN538847.1_FG001, KN540345.1_FG008, AMDW01032816.1_FG001, KN539392.1_FG014, KN540713.1_FG002, KN538746.1_FG008, KN543738.1_FG001, KN540286.1_FG005, KN538734.1_FG035, KN539206.1_FG006, KN538787.1_FG006, KN538696.1_FG043, KN539353.1_FG010,
KN539397.1_FG006, KN539027.1_FG004, KN538733.1_FG007, KN538684.1_FG046, KN539119.1_FG002, KN538691.1_FG008, KN540372.1_FG006, KN538682.1_FG070, KN539396.1_FG009, KN543299.1_FG001, AMDW01026935.1_FG001, KN538831.1_FG055, KN538842.1_FG023, KN538819.1_FG048, KN540513.1_FG003, KN539010.1_FG013, KN538724.1_FG058, KN539457.1_FG004, KN543275.1_FG001, KN547852.1_FG001, KN538994.1_FG002, KN539827.1_FG006, KN538681.1_FG061, KN539145.1_FG012, KN542079.1_FG001,
KN538819.1_FG039, KN538707.1_FG060, KN540630.1_FG001, KN539461.1_FG001, KN540666.1_FG007, KN538706.1_FG031, KN539359.1_FG015, KN539155.1_FG008, KN538818.1_FG051, KN539343.1_FG009, KN539219.1_FG001, AMDW01038744.1_FG001, KN540864.1_FG010, KN539783.1_FG009, KN539901.1_FG011, KN539492.1_FG004, KN538886.1_FG060, KN539660.1_FG006, KN539452.1_FG004, KN539251.1_FG013, KN539197.1_FG007, AMDW01077629.1_FG001, AMDW01023329.1_FG001, KN540725.1_FG002, KN540667.1_FG004,
KN543272.1_FG002, AMDW01029151.1_FG001, KN541839.1_FG003, KN538788.1_FG023, KN538904.1_FG017, KN541003.1_FG001, KN544986.1_FG001, KN539674.1_FG002, KN540010.1_FG008, KN539850.1_FG003, KN539654.1_FG004, KN540691.1_FG006, KN539223.1_FG009, KN539317.1_FG004, AMDW01061475.1_FG001, KN539390.1_FG002, KN540620.1_FG006, KN538688.1_FG101, KN538778.1_FG050, KN539806.1_FG002, KN539808.1_FG006, AMDW01037343.1_FG001, KN541886.1_FG002, KN538745.1_FG079, KN541604.1_FG003,
KN538742.1_FG061, KN543599.1_FG001, AMDW01027737.1_FG001, KN538723.1_FG022, KN541798.1_FG001, KN541158.1_FG001, AMDW01040887.1_FG001, KN539035.1_FG007, AMDW01067361.1_FG001, KN542236.1_FG002, AMDW01037878.1_FG001, AMDW01040811.1_FG002, KN541651.1_FG001, KN539677.1_FG011, KN539638.1_FG003, KN541871.1_FG002, KN539734.1_FG001, KN541790.1_FG001, KN539123.1_FG011, KN539890.1_FG002, KN539674.1_FG003, KN539025.1_FG011, KN539559.1_FG003, KN542739.1_FG001, KN540150.1_FG003,
KN539106.1_FG001, KN539149.1_FG004, AMDW01040048.1_FG001, KN539121.1_FG004, KN538781.1_FG014, KN538924.1_FG004, KN538816.1_FG002, KN543016.1_FG001, AMDW01029630.1_FG001, KN538893.1_FG036, KN539630.1_FG008, KN539726.1_FG004, KN539561.1_FG005, KN540638.1_FG003, KN541936.1_FG002, KN539124.1_FG008, AMDW01022402.1_FG001, KN538718.1_FG005, KN539323.1_FG009, KN540256.1_FG005, KN538938.1_FG018, KN539732.1_FG003, KN539836.1_FG006, KN542592.1_FG001, KN539075.1_FG011,
KN540284.1_FG001, KN538783.1_FG004, KN539625.1_FG007, KN539718.1_FG006, KN540274.1_FG004, KN538814.1_FG003, KN538683.1_FG068, KN539315.1_FG002, KN538927.1_FG007, KN538739.1_FG043, KN540156.1_FG002, KN540331.1_FG001, KN540051.1_FG005, KN539662.1_FG004, KN540065.1_FG003, KN539979.1_FG001, KN538795.1_FG049, KN538898.1_FG023, KN538699.1_FG015, AMDW01007359.1_FG001, KN539638.1_FG004, KN538858.1_FG003, KN543242.1_FG001, KN538702.1_FG071, KN540640.1_FG004,
KN539288.1_FG018, KN541622.1_FG003, KN538711.1_FG063, KN539553.1_FG010, KN539354.1_FG004, AMDW01040167.1_FG001, KN538894.1_FG007, KN538721.1_FG013, KN539830.1_FG004, KN538687.1_FG069, KN540057.1_FG006, KN538733.1_FG015, KN539656.1_FG005, KN540385.1_FG006, KN539902.1_FG006, KN539588.1_FG009, KN538957.1_FG017, KN539687.1_FG007, KN540558.1_FG004, KN539176.1_FG004, KN539586.1_FG003, KN544036.1_FG001, KN538685.1_FG052, KN544969.1_FG001, KN540021.1_FG005,
KN541072.1_FG001, KN538709.1_FG009, AMDW01025247.1_FG001, KN538745.1_FG003, KN538831.1_FG059, KN543409.1_FG002, KN546638.1_FG001, KN538728.1_FG001, KN538901.1_FG021, KN541204.1_FG002, KN539489.1_FG011, KN538774.1_FG015, KN540854.1_FG001, AMDW01029343.1_FG001, KN538730.1_FG007, AMDW01071895.1_FG001, KN541970.1_FG002, KN538939.1_FG016, KN538681.1_FG020, KN538942.1_FG003, KN539033.1_FG005, KN539254.1_FG008, KN540064.1_FG003, KN538774.1_FG013, AMDW01003357.1_FG001,
KN541652.1_FG002, KN540021.1_FG006, KN539555.1_FG003, KN539417.1_FG001, KN539668.1_FG003, KN538917.1_FG005, KN538866.1_FG033, KN538731.1_FG005, KN539454.1_FG004, KN539549.1_FG002, KN538690.1_FG007, KN538758.1_FG006, KN539536.1_FG015, KN538877.1_FG008, KN538850.1_FG034, KN539513.1_FG003, KN539181.1_FG006, AMDW01038829.1_FG001, KN539713.1_FG009, KN538767.1_FG028, KN540068.1_FG003, KN540698.1_FG003, KN541042.1_FG001, KN538719.1_FG007, KN539895.1_FG010,
KN540855.1_FG004, KN538826.1_FG055, KN538718.1_FG101, KN539354.1_FG006, KN539728.1_FG006, KN542550.1_FG002, KN538790.1_FG008, KN538839.1_FG019, KN539397.1_FG009, KN539674.1_FG005, KN539182.1_FG005, KN538831.1_FG005, KN540132.1_FG001, KN539228.1_FG012, KN538755.1_FG032, KN539457.1_FG003, KN539259.1_FG004, KN539793.1_FG006, KN541355.1_FG005, KN538690.1_FG029, AMDW01035559.1_FG001, KN539957.1_FG002, KN540345.1_FG009, KN539222.1_FG003, KN541360.1_FG001,
KN539509.1_FG004, KN540589.1_FG003, AMDW01026589.1_FG001, KN540374.1_FG001, KN541106.1_FG002, KN539515.1_FG010, KN538967.1_FG023, KN539558.1_FG002, KN544104.1_FG001, KN542229.1_FG001, KN538899.1_FG016, KN538685.1_FG153, KN542169.1_FG002, KN538916.1_FG003, KN539175.1_FG009, KN540345.1_FG004, KN538802.1_FG033, KN538941.1_FG009, KN539643.1_FG009, KN538776.1_FG038, KN538956.1_FG002, KN539947.1_FG003, KN540159.1_FG008, KN538749.1_FG004, KN542123.1_FG001,
KN541243.1_FG003, KN539041.1_FG008, AMDW01016527.1_FG001, KN542217.1_FG001, KN538740.1_FG019, KN539129.1_FG010, KN540735.1_FG003, KN542851.1_FG001, KN540893.1_FG002, KN543875.1_FG001, KN538886.1_FG021, KN539123.1_FG012, KN539632.1_FG008, KN540092.1_FG001, KN538690.1_FG121, KN539427.1_FG014, AMDW01035958.1_FG001, KN538689.1_FG092, AMDW01040605.1_FG001, KN539147.1_FG009, KN541690.1_FG002, KN539228.1_FG011, KN538738.1_FG025, KN540222.1_FG007, KN539535.1_FG003,
KN538926.1_FG002, KN538772.1_FG023, KN539425.1_FG006, KN539436.1_FG012, KN539031.1_FG006, KN540241.1_FG004, KN539557.1_FG010, KN538706.1_FG007, KN538802.1_FG025, KN538681.1_FG222, AMDW01038585.1_FG001, KN539919.1_FG004, KN539688.1_FG006, KN539563.1_FG001, KN541187.1_FG002, KN538900.1_FG011, KN539193.1_FG009, KN539140.1_FG011, KN538749.1_FG008, KN539107.1_FG006, KN540563.1_FG006, KN538753.1_FG048, KN538799.1_FG010, KN542321.1_FG002, KN542596.1_FG001,
KN538718.1_FG106, KN538826.1_FG011, AMDW01022594.1_FG001, KN541006.1_FG002, KN539259.1_FG006, KN539152.1_FG013, KN538716.1_FG060, KN540998.1_FG002, KN539753.1_FG001, KN539660.1_FG002, KN539143.1_FG013, KN538714.1_FG077, KN541697.1_FG002, KN539031.1_FG004, KN539147.1_FG012, KN540216.1_FG004, KN538696.1_FG051, KN538962.1_FG010, KN541062.1_FG001, KN538877.1_FG037, KN539155.1_FG005, KN541488.1_FG003, KN541488.1_FG001, KN538726.1_FG006, KN541731.1_FG001,
KN541402.1_FG001, KN541099.1_FG004, KN540203.1_FG009, KN540020.1_FG003, AMDW01040153.1_FG001, KN538693.1_FG137, KN540624.1_FG001, KN538684.1_FG014, KN541704.1_FG002, KN538711.1_FG014, AMDW01040540.1_FG001, AMDW01021725.1_FG001, KN539083.1_FG006, KN538733.1_FG021, KN538699.1_FG010, KN543723.1_FG001, KN542350.1_FG003, KN538734.1_FG040, KN540904.1_FG002, KN539352.1_FG005, KN539728.1_FG007, KN538682.1_FG182, KN539570.1_FG005, KN546054.1_FG001, AMDW01033607.1_FG001,
AMDW01012599.1_FG001, KN541751.1_FG002, KN542564.1_FG002, KN538942.1_FG002, KN539227.1_FG016, KN539469.1_FG008, KN543961.1_FG001, KN538885.1_FG052, KN538698.1_FG029, KN538871.1_FG010, KN542266.1_FG001, KN543540.1_FG002, KN540429.1_FG003, KN539096.1_FG004, KN540110.1_FG005, KN542484.1_FG001, KN541671.1_FG002, KN539108.1_FG002, KN538684.1_FG006, KN538894.1_FG012, KN538842.1_FG004, KN538876.1_FG010, KN538819.1_FG009, KN539608.1_FG011, KN538708.1_FG043,
KN539416.1_FG004, KN539353.1_FG011, KN539395.1_FG003, KN539170.1_FG005, AMDW01040645.1_FG001, KN538766.1_FG013, KN538883.1_FG022, AMDW01027465.1_FG001, KN539697.1_FG007, KN539662.1_FG006, AMDW01040399.1_FG001, KN539313.1_FG003, KN538889.1_FG008, KN539031.1_FG017, KN538887.1_FG004, KN541409.1_FG001, KN538899.1_FG011, KN539232.1_FG011, KN538792.1_FG005, KN539790.1_FG007, KN538780.1_FG047, KN539676.1_FG005, KN540713.1_FG005, KN538900.1_FG008, KN540664.1_FG003,
KN538699.1_FG012, KN539100.1_FG017, KN539098.1_FG012, KN539099.1_FG006, KN541692.1_FG001, KN538682.1_FG253, KN539687.1_FG003, KN538869.1_FG029, KN538937.1_FG008, KN539431.1_FG004, KN538723.1_FG062, KN540473.1_FG006, KN538821.1_FG042, KN539163.1_FG006, KN539420.1_FG003, KN538919.1_FG005, KN539009.1_FG001, KN539515.1_FG007, KN540538.1_FG002, KN540352.1_FG004, KN539151.1_FG006, KN540406.1_FG002, KN538893.1_FG037, KN539450.1_FG003, KN539495.1_FG005,
AMDW01081600.1_FG001, KN538729.1_FG029, KN538874.1_FG006, KN539620.1_FG005, KN538760.1_FG053, KN539209.1_FG003, KN539309.1_FG007, KN538756.1_FG010, KN538959.1_FG014, KN540967.1_FG001, KN539471.1_FG001, AMDW01073309.1_FG001, KN538740.1_FG049, KN538761.1_FG043, KN540385.1_FG004, KN538773.1_FG012, KN539371.1_FG008, KN538769.1_FG005, KN539559.1_FG005, AMDW01040444.1_FG001, KN538844.1_FG004, KN538823.1_FG008, KN538911.1_FG013, KN540744.1_FG003, KN538683.1_FG179,
KN540881.1_FG003, KN539171.1_FG010, KN539025.1_FG001, KN538803.1_FG009, KN539564.1_FG010, KN539723.1_FG003, KN538869.1_FG003, KN539992.1_FG005, KN540411.1_FG004, KN538681.1_FG206, KN539091.1_FG008, KN541854.1_FG001, KN538913.1_FG013, KN538761.1_FG039, KN539626.1_FG007, KN538805.1_FG004, KN538789.1_FG033, KN539003.1_FG006, KN539085.1_FG014, KN539032.1_FG003, KN538755.1_FG007, KN539447.1_FG003, KN539192.1_FG002, KN539263.1_FG011, KN539633.1_FG002,
KN538900.1_FG007, KN539328.1_FG004, KN540800.1_FG001, KN541143.1_FG003, KN539233.1_FG006, KN538757.1_FG051, KN538912.1_FG011, AMDW01040911.1_FG001, KN541732.1_FG006, KN539192.1_FG011, KN540189.1_FG004, KN539291.1_FG017, KN542815.1_FG003, KN538737.1_FG011, KN538956.1_FG006, KN539061.1_FG015, KN541110.1_FG003, KN539593.1_FG003, KN541569.1_FG003, KN539147.1_FG005, KN541149.1_FG002, KN539104.1_FG005, AMDW01009619.1_FG001, KN539208.1_FG001, KN538852.1_FG006,
KN538847.1_FG015, KN543504.1_FG001, KN539841.1_FG003, KN543836.1_FG002, KN538930.1_FG017, KN542423.1_FG001, KN539000.1_FG011, KN538818.1_FG014, KN539656.1_FG007, KN542033.1_FG002, KN539131.1_FG009, KN539125.1_FG010, KN539460.1_FG006, KN540567.1_FG004, KN541623.1_FG003, KN538682.1_FG103, KN538815.1_FG010, KN540524.1_FG004, KN538715.1_FG074, KN538698.1_FG048, AMDW01037330.1_FG001, KN539049.1_FG014, KN539626.1_FG012, KN541587.1_FG001, KN538759.1_FG029,
KN539115.1_FG005, KN539567.1_FG003, KN540238.1_FG001, KN540378.1_FG002, KN538903.1_FG012, KN540114.1_FG003, KN538745.1_FG075, KN539420.1_FG007, KN538831.1_FG014, KN542923.1_FG001, KN539140.1_FG004, KN538802.1_FG010, AMDW01034491.1_FG001, KN539037.1_FG009, KN539770.1_FG004, KN539246.1_FG005, KN539475.1_FG002, KN540057.1_FG001, KN538761.1_FG042, KN541281.1_FG003, KN539724.1_FG006, KN542216.1_FG001, KN539700.1_FG007, AMDW01009915.1_FG001, KN538927.1_FG014,
AMDW01085265.1_FG001, KN541982.1_FG001, KN539454.1_FG001, KN539784.1_FG004, KN540172.1_FG003, KN539481.1_FG007, KN539049.1_FG007, KN540383.1_FG001, KN539508.1_FG004, AMDW01066109.1_FG001, KN539259.1_FG005, KN539988.1_FG008, KN542890.1_FG001, KN540495.1_FG003, KN539265.1_FG004, KN539102.1_FG003, KN544077.1_FG001, KN540372.1_FG001, KN540360.1_FG004, KN541987.1_FG003, KN541420.1_FG002, KN538814.1_FG053, KN538689.1_FG126, KN539259.1_FG001, KN539898.1_FG008,
KN539394.1_FG008, KN540568.1_FG001, KN539924.1_FG001, KN538971.1_FG003, KN538704.1_FG058, KN538742.1_FG058, KN539821.1_FG004, KN544429.1_FG001, KN542019.1_FG001, KN538974.1_FG033, KN538955.1_FG020, KN538682.1_FG212, AMDW01035486.1_FG001, KN539295.1_FG014, KN538788.1_FG020, KN538711.1_FG092, KN541885.1_FG001, KN542808.1_FG001, KN544010.1_FG001, AMDW01031591.1_FG001, KN538835.1_FG022, KN539816.1_FG005, KN538758.1_FG017, KN539109.1_FG010, KN538844.1_FG006,
KN541848.1_FG003, KN538684.1_FG158, KN539183.1_FG016, KN538722.1_FG038, KN539510.1_FG007, KN541952.1_FG003, KN540446.1_FG004, KN540386.1_FG003, KN538818.1_FG009, KN539672.1_FG003, KN545627.1_FG001, KN539204.1_FG004, KN539839.1_FG004, KN543290.1_FG001, KN542295.1_FG001, KN538854.1_FG008, KN539147.1_FG001, KN538785.1_FG019, KN544173.1_FG001, KN538831.1_FG020, KN538703.1_FG013, KN539137.1_FG004, AMDW01011404.1_FG001, KN542289.1_FG001, KN538813.1_FG061,
KN540714.1_FG001, KN538841.1_FG019, AMDW01032330.1_FG001, KN539165.1_FG009, KN538919.1_FG023, KN538684.1_FG092, KN540875.1_FG001, KN541923.1_FG002, KN539978.1_FG003, KN538813.1_FG058, AMDW01035865.1_FG001, KN538696.1_FG084, KN539372.1_FG005, KN538856.1_FG031, KN539869.1_FG004, KN539919.1_FG005, KN539415.1_FG002, KN545040.1_FG001, KN540692.1_FG003, KN539998.1_FG001, KN539644.1_FG010, KN539087.1_FG006, KN539973.1_FG001, KN541262.1_FG004, KN539684.1_FG008,
KN538906.1_FG003, KN541122.1_FG002, KN539531.1_FG004, KN540749.1_FG001, KN538927.1_FG012, KN539520.1_FG007, KN538687.1_FG011, KN538700.1_FG092, KN538919.1_FG011, KN538722.1_FG032, KN539449.1_FG006, KN539229.1_FG011, AMDW01019511.1_FG001, KN539029.1_FG016, KN539848.1_FG001, KN538696.1_FG001, KN539988.1_FG005, KN543407.1_FG001, AMDW01040468.1_FG001, AMDW01038987.1_FG001, KN546202.1_FG001, KN540884.1_FG001, KN539712.1_FG005, KN538705.1_FG053, KN539350.1_FG009,
KN538732.1_FG035, KN538681.1_FG300, KN539539.1_FG003, KN538842.1_FG022, KN538852.1_FG013, KN538956.1_FG012, KN539817.1_FG006, KN541047.1_FG002, KN539109.1_FG011, KN539442.1_FG005, KN541459.1_FG001, KN539495.1_FG001, KN538873.1_FG015, KN540504.1_FG002, KN539285.1_FG002, KN542066.1_FG006, AMDW01026999.1_FG001, KN538929.1_FG015, AMDW01034132.1_FG001, KN539065.1_FG002, KN540209.1_FG002, KN539496.1_FG012, KN540063.1_FG004, AMDW01029227.1_FG001, KN541463.1_FG001,
KN538894.1_FG009, AMDW01028221.1_FG001, KN538854.1_FG025, AMDW01033673.1_FG001, KN539050.1_FG002, KN540649.1_FG003, KN538924.1_FG010, AMDW01139487.1_FG001, KN538815.1_FG048, KN539958.1_FG002, KN538757.1_FG010, KN539429.1_FG009, KN543468.1_FG001, KN539253.1_FG015, KN540082.1_FG003, KN541310.1_FG001, KN539521.1_FG002, KN543111.1_FG001, KN538684.1_FG144, KN542493.1_FG002, KN539276.1_FG016, KN538857.1_FG004, KN539094.1_FG008, KN539359.1_FG010, KN538681.1_FG294,
KN540611.1_FG002, KN540259.1_FG003, KN539938.1_FG001, KN538706.1_FG024, KN538722.1_FG006, KN538884.1_FG003, KN539365.1_FG002, KN538681.1_FG018, KN538919.1_FG007, KN539006.1_FG003, KN540721.1_FG003, KN540584.1_FG001, KN538868.1_FG013, KN542182.1_FG002, AMDW01003899.1_FG001, KN538766.1_FG054, KN539338.1_FG002, KN540541.1_FG009, KN538748.1_FG040, KN539017.1_FG014, KN539192.1_FG010, KN539446.1_FG002, KN538692.1_FG075, KN543401.1_FG001, KN547220.1_FG001,
AMDW01032080.1_FG001, KN539080.1_FG014, KN542524.1_FG001, KN540024.1_FG006, KN539100.1_FG011, KN542557.1_FG002, KN539119.1_FG016, KN543268.1_FG001, KN539563.1_FG008, KN540067.1_FG006, KN540327.1_FG001, KN540457.1_FG002, AMDW01024440.1_FG001, KN540671.1_FG001, KN539479.1_FG006, KN540369.1_FG002, KN539108.1_FG010, KN538765.1_FG042, KN539455.1_FG002, KN538681.1_FG127, KN539391.1_FG011, KN540086.1_FG001, KN538989.1_FG001, KN538685.1_FG083, KN540241.1_FG001,
KN539862.1_FG004, KN539255.1_FG002, KN539706.1_FG010, KN539105.1_FG015, KN541028.1_FG003, KN538687.1_FG008, KN541202.1_FG003, KN539348.1_FG013, KN540307.1_FG001, KN539418.1_FG004, KN539737.1_FG006, KN542582.1_FG002, AMDW01005294.1_FG001, KN545049.1_FG001, KN538988.1_FG008, KN539169.1_FG009, KN538881.1_FG001, KN539925.1_FG004, KN538833.1_FG063, KN541847.1_FG001, KN539055.1_FG007, KN538886.1_FG011, KN539730.1_FG008, KN540367.1_FG001, KN538813.1_FG010,
KN542470.1_FG002, KN539171.1_FG011, KN540040.1_FG002, KN540661.1_FG005, AMDW01040579.1_FG001, KN538883.1_FG032, KN538809.1_FG036, AMDW01035912.1_FG001, KN540098.1_FG001, KN542619.1_FG002, KN539011.1_FG012, AMDW01003681.1_FG001, KN538682.1_FG073, KN538963.1_FG001, KN540026.1_FG006, KN539331.1_FG012, KN540474.1_FG002, KN543524.1_FG001, KN539565.1_FG005, KN543572.1_FG001, KN539494.1_FG007, KN539226.1_FG011, KN539259.1_FG007, KN538773.1_FG011, KN539027.1_FG001,
KN543590.1_FG001, KN541547.1_FG004, KN539717.1_FG004, KN538689.1_FG081, AMDW01082492.1_FG001, KN538688.1_FG155, KN539116.1_FG012, KN539109.1_FG015, KN538821.1_FG047, KN539956.1_FG005, AMDW01039817.1_FG001, KN539141.1_FG010, KN538698.1_FG035, KN539062.1_FG005, KN539160.1_FG002, KN539270.1_FG009, KN539094.1_FG017, KN538745.1_FG002, KN547174.1_FG001, KN540185.1_FG004, KN540620.1_FG008, KN538726.1_FG010, KN538819.1_FG046, KN539667.1_FG002, KN541136.1_FG002,
AMDW01015136.1_FG001, KN540864.1_FG008, AMDW01136938.1_FG001, KN538742.1_FG047, KN539253.1_FG006, KN539109.1_FG004, AMDW01012189.1_FG001, KN539483.1_FG005, KN539124.1_FG003, KN542010.1_FG003, AMDW01039686.1_FG001, KN539849.1_FG001, KN539581.1_FG002, KN539677.1_FG014, KN541534.1_FG003, KN538700.1_FG044, KN539418.1_FG011, KN538771.1_FG041, KN538834.1_FG010, KN541731.1_FG004, KN539312.1_FG007, KN538975.1_FG004, KN539380.1_FG003, KN540037.1_FG001, KN539653.1_FG004,
KN539163.1_FG004, KN540541.1_FG004, KN539049.1_FG002, AMDW01018711.1_FG001, KN540666.1_FG001, KN538780.1_FG017, KN538753.1_FG013, KN538756.1_FG052, KN538952.1_FG003, AMDW01039085.1_FG001, KN541772.1_FG002, KN539414.1_FG006, KN538772.1_FG004, KN539623.1_FG010, KN539827.1_FG010, KN538689.1_FG118, KN539220.1_FG005, KN542536.1_FG001, KN539641.1_FG003, KN542978.1_FG002, KN538870.1_FG028, KN540425.1_FG002, AMDW01052253.1_FG001, KN538956.1_FG001, KN538683.1_FG038,
KN541052.1_FG004, KN538790.1_FG037, KN539263.1_FG005, KN540285.1_FG006, KN539515.1_FG001, KN538855.1_FG032, KN540028.1_FG007, KN539135.1_FG013, KN538693.1_FG012, KN539056.1_FG003, KN540678.1_FG002, AMDW01138134.1_FG001, KN541339.1_FG001, KN539039.1_FG005, KN539724.1_FG009, KN540541.1_FG008, KN538938.1_FG021, KN539758.1_FG003, KN538797.1_FG009, KN541161.1_FG002, KN540018.1_FG010, KN538721.1_FG012, KN538999.1_FG015, KN538688.1_FG048, KN544906.1_FG001,
KN540318.1_FG001, KN538785.1_FG015, KN541206.1_FG003, KN539690.1_FG003, KN538781.1_FG011, KN539745.1_FG007, KN540395.1_FG002, KN540322.1_FG008, KN540737.1_FG004, KN539253.1_FG001, AMDW01011911.1_FG001, KN542277.1_FG002, KN539418.1_FG006, KN539185.1_FG011, KN540836.1_FG004, KN539627.1_FG001, KN539508.1_FG009, KN541064.1_FG001, KN541275.1_FG002, KN539401.1_FG001, KN538721.1_FG004, KN538694.1_FG003, KN540607.1_FG002, KN539065.1_FG013, KN539271.1_FG001,
KN540568.1_FG003, AMDW01107652.1_FG001, KN539231.1_FG001, KN541663.1_FG002, KN538998.1_FG009, KN538841.1_FG002, KN542272.1_FG004, KN541940.1_FG003, KN540677.1_FG002, KN541515.1_FG003, KN540035.1_FG002, KN540053.1_FG004, KN540627.1_FG005, KN538819.1_FG056, KN539171.1_FG005, AMDW01048567.1_FG001, KN538778.1_FG005, AMDW01024288.1_FG001, AMDW01027397.1_FG001, KN538731.1_FG041, KN540349.1_FG002, KN543454.1_FG001, KN541155.1_FG001, KN539480.1_FG014, KN538787.1_FG039,
KN538887.1_FG007, AMDW01120072.1_FG001, KN541169.1_FG004, KN538888.1_FG008, KN540523.1_FG002, KN540399.1_FG002, KN539982.1_FG005, AMDW01043690.1_FG001, KN541553.1_FG005, KN541184.1_FG004, KN538901.1_FG010, KN538950.1_FG003, KN539016.1_FG005, KN539788.1_FG006, KN543007.1_FG003, KN539348.1_FG006, KN539627.1_FG009, KN538784.1_FG027, KN538692.1_FG041, KN539136.1_FG003, KN539931.1_FG005, KN539923.1_FG003, KN538683.1_FG103, KN539322.1_FG008, KN539077.1_FG001,
KN540393.1_FG005, KN538899.1_FG003, KN539712.1_FG008, KN539919.1_FG006, KN539766.1_FG003, KN541987.1_FG002, KN539807.1_FG011, KN538994.1_FG003, KN539310.1_FG001, KN540506.1_FG005, KN538682.1_FG196, KN541413.1_FG003, KN539976.1_FG010, KN540176.1_FG006, KN539077.1_FG002, KN539331.1_FG007, KN539810.1_FG005, KN539117.1_FG007, KN539116.1_FG010, KN540600.1_FG006, KN538877.1_FG002, KN538836.1_FG010, KN540858.1_FG002, KN539375.1_FG001, KN543144.1_FG001,
KN539887.1_FG005, KN539764.1_FG006, KN539646.1_FG001, KN538961.1_FG005, KN541783.1_FG001, KN538900.1_FG014, KN539261.1_FG004, KN538790.1_FG043, KN540330.1_FG001, KN540460.1_FG002, KN539010.1_FG006, KN541603.1_FG002, KN539356.1_FG011, KN539450.1_FG005, KN541434.1_FG002, KN539271.1_FG011, KN538944.1_FG012, KN540845.1_FG002, KN539079.1_FG008, KN539025.1_FG004, KN539748.1_FG007, KN539725.1_FG003, AMDW01037159.1_FG001, KN540818.1_FG001, AMDW01032854.1_FG001,
AMDW01024811.1_FG001, KN538879.1_FG008, KN540036.1_FG004, KN539892.1_FG005, KN538844.1_FG002, KN538715.1_FG024, AMDW01029915.1_FG001, KN539215.1_FG003, KN539085.1_FG005, KN539966.1_FG006, KN539239.1_FG004, KN539170.1_FG004, KN539226.1_FG010, AMDW01038705.1_FG001, KN539439.1_FG004, KN541623.1_FG001, KN539038.1_FG011, KN539665.1_FG004, KN539040.1_FG007, KN539620.1_FG001, KN538891.1_FG015, KN540846.1_FG004, KN538709.1_FG051, KN539307.1_FG009, KN539226.1_FG002,
KN539675.1_FG002, KN538701.1_FG014, KN539262.1_FG006, KN545765.1_FG001, KN538812.1_FG009, AMDW01079598.1_FG001, KN539632.1_FG005, AMDW01022250.1_FG001, KN539040.1_FG001, KN540561.1_FG003, KN538807.1_FG010, KN539195.1_FG009, KN539412.1_FG005, KN540139.1_FG007, KN539549.1_FG009, AMDW01028304.1_FG001, KN538802.1_FG028, KN538951.1_FG005, KN538681.1_FG097, KN538903.1_FG008, KN540374.1_FG005, KN540078.1_FG001, KN538846.1_FG008, KN539536.1_FG012, KN539449.1_FG010,
KN541353.1_FG002, AMDW01007241.1_FG001, KN539832.1_FG006, KN539300.1_FG001, KN539684.1_FG001, KN543436.1_FG001, KN538943.1_FG009, KN541538.1_FG001, KN539921.1_FG006, KN538682.1_FG015, KN539701.1_FG001, KN538793.1_FG004, KN539122.1_FG011, KN538736.1_FG052, KN538700.1_FG043, KN539231.1_FG010, AMDW01031163.1_FG001, KN538717.1_FG010, KN540513.1_FG002, KN539424.1_FG006, KN539599.1_FG003, KN538687.1_FG025, KN538705.1_FG009, KN539790.1_FG010, KN541360.1_FG002,
AMDW01034524.1_FG001, KN538861.1_FG002, KN540655.1_FG004, KN540402.1_FG002, KN543725.1_FG001, KN542171.1_FG001, KN540980.1_FG005, AMDW01027081.1_FG001, KN541180.1_FG001, KN538694.1_FG041, KN539838.1_FG005, KN539009.1_FG005, KN539060.1_FG006, KN539231.1_FG003, KN538726.1_FG051, KN539551.1_FG005, KN539473.1_FG007, KN539496.1_FG006, KN542050.1_FG003, KN541924.1_FG001, KN540446.1_FG006, AMDW01126071.1_FG001, KN539832.1_FG009, KN539244.1_FG010, KN541227.1_FG002,
KN538732.1_FG033, KN539148.1_FG011, KN542586.1_FG001, KN538800.1_FG034, KN539354.1_FG002, KN542921.1_FG002, KN538869.1_FG050, KN540516.1_FG007, KN540410.1_FG008, KN539178.1_FG001, KN543031.1_FG001, KN538708.1_FG098, KN539374.1_FG006, KN539179.1_FG002, KN539125.1_FG004, KN538753.1_FG016, KN539001.1_FG001, KN539626.1_FG004, KN540222.1_FG002, KN538948.1_FG010, KN539110.1_FG002, AMDW01039043.1_FG001, KN540139.1_FG004, KN540297.1_FG001, KN538712.1_FG016,
KN539144.1_FG002, KN538687.1_FG105, KN538946.1_FG008, KN538804.1_FG003, KN539369.1_FG001, KN546796.1_FG001, KN538972.1_FG002, KN539432.1_FG011, KN539478.1_FG005, KN543804.1_FG002, KN539541.1_FG005, KN539205.1_FG017, KN540427.1_FG001, KN539933.1_FG001, KN538972.1_FG001, KN540708.1_FG007, KN539659.1_FG006, AMDW01014275.1_FG001, KN539950.1_FG003, KN539264.1_FG010, KN541848.1_FG004, KN539330.1_FG008, KN539440.1_FG006, KN539033.1_FG012, KN539154.1_FG001,
KN539487.1_FG001, KN540043.1_FG008, KN540632.1_FG003, KN539267.1_FG013, KN543016.1_FG002, KN539185.1_FG010, KN538995.1_FG012, KN539263.1_FG003, KN538886.1_FG015, KN538726.1_FG047, KN539009.1_FG018, KN538721.1_FG106, KN538710.1_FG061, KN538960.1_FG013, KN541744.1_FG004, KN538845.1_FG042, KN539099.1_FG011, KN544841.1_FG001, KN542011.1_FG002, KN538989.1_FG002, AMDW01016678.1_FG001, KN539232.1_FG012, KN540661.1_FG002, KN543990.1_FG001, KN539019.1_FG014,
KN542226.1_FG002, KN538702.1_FG110, KN540616.1_FG003, KN539669.1_FG004, KN538795.1_FG010, KN539392.1_FG016, KN538726.1_FG090, KN539958.1_FG005, KN542764.1_FG002, KN544203.1_FG001, KN539101.1_FG009, KN539417.1_FG002, KN538700.1_FG053, KN539913.1_FG004, KN542143.1_FG001, KN538857.1_FG008, KN540691.1_FG004, KN539357.1_FG006, KN544099.1_FG001, KN539135.1_FG009, KN546655.1_FG001, KN538726.1_FG045, KN542632.1_FG002, KN538691.1_FG109, KN538920.1_FG018,
KN540363.1_FG004, KN540935.1_FG004, KN540697.1_FG004, KN539522.1_FG009, KN538746.1_FG007, AMDW01052206.1_FG001, KN540563.1_FG005, KN540556.1_FG003, KN538769.1_FG035, AMDW01024585.1_FG001, KN538922.1_FG006, KN538687.1_FG065, KN541950.1_FG002, KN540140.1_FG004, KN541155.1_FG002, KN538698.1_FG030, KN540541.1_FG010, KN538685.1_FG080, KN539189.1_FG005, KN539608.1_FG004, KN538762.1_FG012, KN539667.1_FG007, KN540212.1_FG001, KN538690.1_FG086, AMDW01040041.1_FG001,
KN538833.1_FG061, KN539144.1_FG003, KN539357.1_FG001, KN538905.1_FG015, KN538737.1_FG009, KN543439.1_FG001, KN539841.1_FG006, AMDW01023615.1_FG001, KN538681.1_FG267, KN540516.1_FG008, KN539975.1_FG004, KN538872.1_FG042, KN539640.1_FG006, KN540613.1_FG002, KN539260.1_FG007, AMDW01016541.1_FG001, KN538963.1_FG007, KN539606.1_FG003, KN538718.1_FG070, KN538741.1_FG011, KN538826.1_FG021, KN539485.1_FG007, KN539705.1_FG008, KN542370.1_FG001, KN540101.1_FG001,
KN538869.1_FG002, KN541921.1_FG001, KN539031.1_FG014, KN541255.1_FG001, AMDW01037657.1_FG001, KN539368.1_FG005, KN538987.1_FG014, AMDW01010762.1_FG001, KN540544.1_FG002, AMDW01028099.1_FG001, KN538686.1_FG179, AMDW01033858.1_FG001, AMDW01085331.1_FG001, KN538698.1_FG082, KN542090.1_FG001, KN540256.1_FG002, KN539532.1_FG011, KN539387.1_FG006, KN539739.1_FG007, KN538743.1_FG011, KN541334.1_FG004, KN543450.1_FG001, KN540034.1_FG003, AMDW01142303.1_FG001, KN540605.1_FG003

Regulon: KN541120.1_FG002 targets
